Protoheme biosynthesis in Amborella trichopoda

Class: Porphyrin-containing compound metabolism. Proteins placed by automatic annotation (unreviewed entries).

Sub-pathway: protoheme from protoporphyrin-IX
Step 1 of 1: protoporphyrin ferrochelatase (EC 4.98.1.1). Genes: AMTR_s00036p00234300 (U5D238), AMTR_s00060p00016430 (W1NKQ0)
  heme b + 2 H(+) = protoporphyrin IX + Fe(2+) [RHEA:22584]
